Hypericibacter-adhaerens (paromita98/RECONSTRUCTION-OF-GENOME-SCALE-METABOLIC-MODEL): mono-trans, poly-cis decaprenyl phosphate biosynthesis
Organism: Hypericibacter adhaerens
5 reactions and 1 gene.

1. Isopentenyl-diphosphate delta3-delta2-isomerase, EC 5.3.3.2
   Isopentenyldiphosphate <-> DMAPP  (cytosol)

2. Dimethylallyl-diphosphate:isopentenyl-diphosphate, EC 2.5.1.1
   Isopentenyldiphosphate + DMAPP <-> PPi + H+ + Geranyldiphosphate  (cytosol)

3. Z-farnesyl diphosphate synthase, EC 2.5.1.68
   H+ + Isopentenyldiphosphate + Geranyldiphosphate -> PPi + (2Z,6E)-Farnesyl diphosphate  (cytosol)

4. (2Z,6E)-farnesyl-diphosphate:isopentenyl-diphosphate farnesylcistransferase (adding 7 isopentenyl units), EC 2.5.1.86
   7 Isopentenyldiphosphate + (2Z,6E)-Farnesyl diphosphate -> 7 PPi + 9 H+ + (2Z,6Z,10Z,14Z,18Z,22Z,26Z,30Z,34E)-Decaprenyl diphosphate  (cytosol)
   Genes: NZ_CP042582_1_2585091_2584306

5. Isopentenyl phosphate isomerase, EC 5.3.3.2
   Isopentenyl phosphate <-> DMAP  (cytosol)